L-valine degradation in Neolentinus lepideus HHB14362 ss-1

Class: Amino-acid degradation. Proteins placed by automatic annotation (unreviewed entries).

Member: 3-hydroxyisobutyrate dehydrogenase (EC 1.1.1.31). Genes: NEOLEDRAFT_1155616 (A0A165TDB0)
  3-hydroxy-2-methylpropanoate + NAD(+) = 2-methyl-3-oxopropanoate + NADH + H(+) [RHEA:17681]
